Organism: Methanolobus zinderi. Proteins placed by automatic annotation (unreviewed entries).

Other members. Genes: hdrB (HWN40_01880, A0A7D5I3P3), hdrC (HWN40_01885, A0A7D5I7H3), HWN40_07675 (A0A7D5IPX7)

Pathway: coenzyme M-coenzyme B heterodisulfide reduction (cofactor metabolism) in Methanolobus zinderi.
